A KEGG organism pathway
Organism: Kluyvera ascorbata (Prokaryotes > Bacteria > Enterobacteria > Kluyvera)
The steps and any description are KEGG's general ones. This genome's genes are matched to them by orthology.

[Reaction sequence 1]
(1) L-Glutamine => Carbamoyl phosphate. 2 ATP + L-Glutamine + HCO3- + H2O <=> 2 ADP + Orthophosphate + L-Glutamate + Carbamoyl phosphate (R00575, EC 6.3.5.5). Catalysed by carbamoyl-phosphate synthase large subunit: carB (KATP_38430); carbamoyl-phosphate synthase small subunit: carA (KATP_38440).
(2) Carbamoyl phosphate => N-Carbamoyl-L-aspartate. Carbamoyl phosphate + L-Aspartate <=> Orthophosphate + N-Carbamoyl-L-aspartate (R01397, EC 2.1.3.2). Catalysed by aspartate carbamoyltransferase catalytic subunit: pyrB (KATP_40200); aspartate carbamoyltransferase regulatory subunit: pyrI (KATP_40210).
(3) N-Carbamoyl-L-aspartate <=> (S)-Dihydroorotate. (S)-Dihydroorotate + H2O <=> N-Carbamoyl-L-aspartate (R01993, EC 3.5.2.3). Catalysed by dihydroorotase: pyrC (KATP_28230), KATP_40350.
(4) (S)-Dihydroorotate <=> Orotate. (S)-Dihydroorotate + Quinone <=> Orotate + Hydroquinone (R01868, EC 1.3.5.2). Catalysed by dihydroorotate dehydrogenase: pyrD (KATP_29750).
(5) Orotate + 5-Phospho-alpha-D-ribose 1-diphosphate <=> Orotidine 5'-phosphate. Orotidine 5'-phosphate + Diphosphate <=> Orotate + 5-Phospho-alpha-D-ribose 1-diphosphate (R01870, EC 2.4.2.10). Catalysed by orotate phosphoribosyltransferase: pyrE (KATP_01220).
(6) Orotidine 5'-phosphate => UMP. Orotidine 5'-phosphate <=> UMP + CO2 (R00965, EC 4.1.1.23). Catalysed by orotidine-5'-phosphate decarboxylase: pyrF (KATP_25190).

[Reaction sequence 2]
(1) UDP => dUDP. dUDP + Thioredoxin disulfide + H2O <=> Thioredoxin + UDP (R02018, EC 1.17.4.1). Catalysed by ribonucleoside-diphosphate reductase alpha chain: nrdA (KATP_14280); ribonucleoside-diphosphate reductase beta chain: nrdB (KATP_14270).
(2) dUDP <=> dUTP. ATP + dUDP <=> ADP + dUTP (R02331, EC 2.7.4.6). Catalysed by nucleoside-diphosphate kinase: ndk (KATP_11530).
(3) dUTP => dUMP. dUTP + H2O <=> dUMP + Diphosphate (R02100, EC 3.6.1.23). Catalysed by dUTP diphosphatase: dut (KATP_01240).
(4) dUMP => dTMP. dUMP + 5,10-Methylenetetrahydrofolate <=> Dihydrofolate + dTMP (R02101, EC 2.1.1.45). Catalysed by thymidylate synthase: thyA (KATP_08680).
(5) dTMP => dTDP. ATP + dTMP <=> ADP + dTDP (R02094, EC 2.7.4.9). Catalysed by dTMP kinase: tmk (KATP_27720).
(6) dTDP <=> dTTP. ATP + dTDP <=> ADP + dTTP (R02093, EC 2.7.4.6). Catalysed by nucleoside-diphosphate kinase: ndk.

[Reaction sequence 3]
(1) UMP <=> UDP. ATP + UMP <=> ADP + UDP (R00158, EC 2.7.4.22). Catalysed by uridylate kinase: pyrH (KATP_37040).
(2) UDP <=> UTP. ATP + UDP <=> ADP + UTP (R00156, EC 2.7.4.6). Catalysed by nucleoside-diphosphate kinase: ndk.
(3) UTP => CTP. ATP + UTP + Ammonia <=> ADP + Orthophosphate + CTP (R00571, EC 6.3.4.2). Catalysed by CTP synthase: pyrG (KATP_09240). Alternatively: ATP + UTP + L-Glutamine + H2O <=> ADP + Orthophosphate + CTP + L-Glutamate (R00573, EC 6.3.4.2). Catalysed by CTP synthase: pyrG.
(4) CTP <=> CDP. ATP + CDP <=> ADP + CTP (R00570, EC 2.7.4.6). Catalysed by nucleoside-diphosphate kinase: ndk.

[Reaction sequence 4]
(1) ADP => dADP. dADP + Thioredoxin disulfide + H2O <=> Thioredoxin + ADP (R02017, EC 1.17.4.1). Catalysed by ribonucleoside-diphosphate reductase alpha chain: nrdA; ribonucleoside-diphosphate reductase beta chain: nrdB.
(2) dADP => dATP. ATP + dADP <=> ADP + dATP (R01137, EC 2.7.4.6). Catalysed by nucleoside-diphosphate kinase: ndk.
(3) New starting compound: GDP => dGDP. dGDP + Thioredoxin disulfide + H2O <=> GDP + Thioredoxin (R02019, EC 1.17.4.1). Catalysed by ribonucleoside-diphosphate reductase alpha chain: nrdA; ribonucleoside-diphosphate reductase beta chain: nrdB.
(4) dGDP => dGTP. ATP + dGDP <=> ADP + dGTP (R01857, EC 2.7.4.6). Catalysed by nucleoside-diphosphate kinase: ndk.
(5) New starting compound: CDP => dCDP. dCDP + Thioredoxin disulfide + H2O <=> Thioredoxin + CDP (R02024, EC 1.17.4.1). Catalysed by ribonucleoside-diphosphate reductase alpha chain: nrdA; ribonucleoside-diphosphate reductase beta chain: nrdB.
(6) dCDP <=> dCTP. ATP + dCDP <=> ADP + dCTP (R02326, EC 2.7.4.6). Catalysed by nucleoside-diphosphate kinase: ndk.
(7) New starting compound: UDP => dUDP. Reaction R02018 (nrdA, nrdB), as in step 1 of reaction sequence 2.
(8) dUDP <=> dUTP. Reaction R02331 (ndk), as in step 2 of reaction sequence 2.

[Further reactions]
  Uracil <=> 5,6-Dihydrouracil. 5,6-Dihydrouracil + NAD+ <=> Uracil + NADH + H+ (R00977, EC 1.3.1.1). Catalysed by dihydropyrimidine dehydrogenase (NAD+) subunit PreT: preT (KATP_15030).
  Thymine <=> (R)-5,6-Dihydrothymine. (R)-5,6-Dihydrothymine + NAD+ <=> Thymine + NADH + H+ (R11026, EC 1.3.1.1). Catalysed by dihydropyrimidine dehydrogenase (NAD+) subunit PreT: preT.
  Uracil => (Z)-3-Ureidoacrylate peracid. Uracil + Reduced FMN + Oxygen <=> (Z)-3-Ureidoacrylate peracid + FMN (R09936, EC 1.14.99.46). Catalysed by flavin reductase: KATP_26430.
  3-Oxopropanoate => 3-Hydroxypropanoate. 3-Hydroxypropanoate + NADP+ <=> 3-Oxopropanoate + NADPH + H+ (R09289, EC 1.1.1.-). Catalysed by 3-hydroxy acid dehydrogenase / malonic semialdehyde reductase: KATP_21230.
  Uracil => UMP. UMP + Diphosphate <=> Uracil + 5-Phospho-alpha-D-ribose 1-diphosphate (R00966, EC 2.4.2.9). Catalysed by uracil phosphoribosyltransferase: upp (KATP_11850).
  UMP => Uridine. UMP + H2O <=> Uridine + Orthophosphate (R00963, EC 3.1.3.5, 3.1.3.-). Catalysed by 5'-nucleotidase: KATP_39480; 5'-nucleotidase: KATP_32080; 5'/3'-nucleotidase: surE (KATP_09430), KATP_29410; pyrimidine 5'-nucleotidase: KATP_39090; 5'-nucleotidase / UDP-sugar diphosphatase: KATP_33470.
  Uridine => UMP. ATP + Uridine <=> ADP + UMP (R00964, EC 2.7.1.48). Catalysed by uridine kinase: udk (KATP_15730).
  UMP => Uracil. UMP + H2O <=> Uracil + D-Ribose 5-phosphate (R12955, EC 3.2.2.10). Catalysed by pyrimidine/purine-5'-nucleotide nucleosidase: ygdH (KATP_09100).
  Uridine => UMP. UTP + Uridine <=> UDP + UMP (R00967). Catalysed by uridine kinase: udk.
  Uridine => UMP. GTP + Uridine <=> GDP + UMP (R00968, EC 2.7.1.48). Catalysed by uridine kinase: udk.
  Uridine => UMP. ITP + Uridine <=> IDP + UMP (R00970). Catalysed by uridine kinase: udk.
  Uridine => Uracil. Uridine + H2O <=> Uracil + D-Ribose (R01080, EC 3.2.2.3, 3.2.2.8). Catalysed by pyrimidine-specific ribonucleoside hydrolase: rihA (KATP_32260); non-specific riboncleoside hydrolase: rihC (KATP_38480).
  Uridine <=> Uracil. Uridine + Orthophosphate <=> Uracil + alpha-D-Ribose 1-phosphate (R01876, EC 2.4.2.2, 2.4.2.3). Catalysed by uridine phosphorylase: udp (KATP_43180); purine/pyrimidine-nucleoside phosphorylase: KATP_34850.
  Uridine => UMP. dGTP + Uridine <=> dGDP + UMP (R01880). Catalysed by uridine kinase: udk.
  Uridine => UMP. dTTP + Uridine <=> dTDP + UMP (R02097). Catalysed by uridine kinase: udk.
  Uridine => UMP. dCTP + Uridine <=> dCDP + UMP (R02327). Catalysed by uridine kinase: udk.
  Uridine => UMP. dUTP + Uridine <=> dUDP + UMP (R02332). Catalysed by uridine kinase: udk.
  dUMP => dUDP. ATP + dUMP <=> ADP + dUDP (R02098, EC 2.7.4.9). Catalysed by dTMP kinase: tmk.
  dUMP => Deoxyuridine. dUMP + H2O <=> Deoxyuridine + Orthophosphate (R02102, EC 3.1.3.5, 3.1.3.89, 3.1.3.-). Catalysed by 5'-nucleotidase: KATP_39480; 5'-nucleotidase: KATP_32080; 5'/3'-nucleotidase: surE, KATP_29410; 5'-deoxynucleotidase: KATP_13820; pyrimidine 5'-nucleotidase: KATP_39090; 5'-nucleotidase / UDP-sugar diphosphatase: KATP_33470.
  Deoxyuridine => dUMP. ATP + Deoxyuridine <=> ADP + dUMP (R02099, EC 2.7.1.21). Catalysed by thymidine kinase: tdk (KATP_18740).
  Deoxyuridine <=> Uracil. Deoxyuridine + Orthophosphate <=> Uracil + 2-Deoxy-D-ribose 1-phosphate (R02484, EC 2.4.2.3, 2.4.2.4). Catalysed by uridine phosphorylase: udp; thymidine phosphorylase: deoA (KATP_38990).
  dTMP => Thymidine. dTMP + H2O <=> Thymidine + Orthophosphate (R01569, EC 3.1.3.5, 3.1.3.89, 3.1.3.-). Catalysed by 5'-nucleotidase: KATP_39480; 5'-nucleotidase: KATP_32080; 5'/3'-nucleotidase: surE, KATP_29410; 5'-deoxynucleotidase: KATP_13820; pyrimidine 5'-nucleotidase: KATP_39090; 5'-nucleotidase / UDP-sugar diphosphatase: KATP_33470.
  Thymidine => dTMP. ATP + Thymidine <=> ADP + dTMP (R01567, EC 2.7.1.21). Catalysed by thymidine kinase: tdk.
  dTMP => Thymine. dTMP + H2O <=> Thymine + 2-Deoxy-D-ribose 1-phosphate (R12956, EC 3.2.2.10). Catalysed by pyrimidine/purine-5'-nucleotide nucleosidase: ygdH.
  Thymidine <=> Thymine + 2-Deoxy-D-ribose 1-phosphate. Thymidine + Orthophosphate <=> Thymine + 2-Deoxy-D-ribose 1-phosphate (R01570, EC 2.4.2.2, 2.4.2.4). Catalysed by thymidine phosphorylase: deoA; purine/pyrimidine-nucleoside phosphorylase: KATP_34850.
  dTTP => dTMP. dTTP + H2O <=> dTMP + Diphosphate (R11323, EC 3.6.1.9, 3.6.1.-). Catalysed by nucleoside triphosphate diphosphatase: mazG (KATP_09230); nucleoside triphosphate pyrophosphatase: yceF (KATP_04590).
  UTP => UMP. UTP + H2O <=> UMP + Diphosphate (R00662, EC 3.6.1.9, 3.6.1.-). Catalysed by nucleoside triphosphate diphosphatase: mazG; nucleoside triphosphate pyrophosphatase: yceF; UTP pyrophosphatase: KATP_05930.
  UTP => dUTP. UTP + Formate <=> dUTP + CO2 + H2O (R11635, EC 1.1.98.6). Catalysed by ribonucleoside-triphosphate reductase (formate): KATP_40270.
  CTP => CMP. CTP + H2O <=> CMP + Diphosphate (R00515, EC 3.6.1.65, 3.6.1.9, 3.6.1.-). Catalysed by nucleoside triphosphate diphosphatase: mazG; nucleoside triphosphate pyrophosphatase: yceF; (d)CTP diphosphatase: KATP_26020.
  CMP => Cytosine. CMP + H2O <=> Cytosine + D-Ribose 5-phosphate (R00510, EC 3.2.2.10). Catalysed by pyrimidine/purine-5'-nucleotide nucleosidase: ygdH.
  Cytosine => Uracil. Cytosine + H2O <=> Uracil + Ammonia (R00974, EC 3.5.4.1). Catalysed by cytosine/creatinine deaminase: codA (KATP_50490).
  Cytosine <=> Cytidine. Cytidine + Orthophosphate <=> Cytosine + alpha-D-Ribose 1-phosphate (R02296, EC 2.4.2.2). Catalysed by purine/pyrimidine-nucleoside phosphorylase: KATP_34850.
  Cytidine => CMP. ATP + Cytidine <=> ADP + CMP (R00513, EC 2.7.1.48). Catalysed by uridine kinase: udk.
  CMP => Cytidine. CMP + H2O <=> Cytidine + Orthophosphate (R00511, EC 3.1.3.5, 3.1.3.-). Catalysed by 5'-nucleotidase: KATP_39480; 5'-nucleotidase: KATP_32080; 5'/3'-nucleotidase: surE, KATP_29410; pyrimidine 5'-nucleotidase: KATP_39090; 5'-nucleotidase / UDP-sugar diphosphatase: KATP_33470.
  Cytidine => CMP. UTP + Cytidine <=> UDP + CMP (R00516). Catalysed by uridine kinase: udk.
  CMP <=> CDP. ATP + CMP <=> ADP + CDP (R00512, EC 2.7.4.25). Catalysed by CMP/dCMP kinase: cmk (KATP_29990).
  dCTP => dCMP. dCTP + H2O <=> dCMP + Diphosphate (R01668, EC 3.6.1.65). Catalysed by (d)CTP diphosphatase: KATP_26020.
  dCMP => Deoxycytidine. dCMP + H2O <=> Deoxycytidine + Orthophosphate (R01664, EC 3.1.3.5, 3.1.3.89, 3.1.3.-). Catalysed by 5'-nucleotidase: KATP_39480; 5'-nucleotidase: KATP_32080; 5'/3'-nucleotidase: surE, KATP_29410; 5'-deoxynucleotidase: KATP_13820; pyrimidine 5'-nucleotidase: KATP_39090; 5'-nucleotidase / UDP-sugar diphosphatase: KATP_33470.
  dCMP <=> dCDP. ATP + dCMP <=> ADP + dCDP (R01665, EC 2.7.4.25). Catalysed by CMP/dCMP kinase: cmk.
  2'-Deoxy-5-hydroxymethylcytidine-5'-diphosphate => 2'-Deoxy-5-hydroxymethylcytidine-5'-triphosphate. 2'-Deoxy-5-hydroxymethylcytidine-5'-diphosphate + ATP <=> 2'-Deoxy-5-hydroxymethylcytidine-5'-triphosphate + ADP (R00139, EC 2.7.4.6). Catalysed by nucleoside-diphosphate kinase: ndk.
  Deoxycytidine => Deoxyuridine. Deoxycytidine + H2O <=> Deoxyuridine + Ammonia (R02485, EC 3.5.4.5). Catalysed by cytidine deaminase: cdd (KATP_15050).
  dCTP => dUTP. dCTP + H2O <=> dUTP + Ammonia (R02325, EC 3.5.4.13). Catalysed by dCTP deaminase: dcd (KATP_15740).
  Cytidine => CMP. GTP + Cytidine <=> GDP + CMP (R00517, EC 2.7.1.48). Catalysed by uridine kinase: udk.
  Cytidine => CMP. dATP + Cytidine <=> dADP + CMP (R01548). Catalysed by uridine kinase: udk.
  Cytidine => Uridine. Cytidine + H2O <=> Uridine + Ammonia (R01878, EC 3.5.4.5). Catalysed by cytidine deaminase: cdd.
  Cytidine => CMP. dGTP + Cytidine <=> dGDP + CMP (R02091). Catalysed by uridine kinase: udk.
  Cytidine => Cytosine. Cytidine + H2O <=> Cytosine + D-Ribose (R02137, EC 3.2.2.8). Catalysed by pyrimidine-specific ribonucleoside hydrolase: rihA; non-specific riboncleoside hydrolase: rihC.
  Cytidine => CMP. dCTP + Cytidine <=> dCDP + CMP (R02371). Catalysed by uridine kinase: udk.
  Cytidine => CMP. dUTP + Cytidine <=> dUDP + CMP (R02372). Catalysed by uridine kinase: udk.
  CTP => dCTP. CTP + Formate <=> dCTP + CO2 + H2O (R11636, EC 1.1.98.6). Catalysed by ribonucleoside-triphosphate reductase (formate): KATP_40270.
  5-Methylcytosine => Thymine. 5-Methylcytosine + H2O <=> Thymine + Ammonia (R01411, EC 3.5.4.1). Catalysed by cytosine/creatinine deaminase: codA.
  2',3'-Cyclic UMP => 3'-UMP. 2',3'-Cyclic UMP + H2O <=> 3'-UMP (R03538, EC 3.1.4.16). Catalysed by 2',3'-cyclic-nucleotide 2'-phosphodiesterase / 3'-nucleotidase: cpdB (KATP_40680).
  3'-UMP => Uridine. 3'-UMP + H2O <=> Uridine + Orthophosphate (R01877, EC 3.1.3.6). Catalysed by 2',3'-cyclic-nucleotide 2'-phosphodiesterase / 3'-nucleotidase: cpdB; 5'/3'-nucleotidase: surE, KATP_29410.
  2',3'-Cyclic CMP => 3'-CMP. 2',3'-Cyclic CMP + H2O <=> 3'-CMP (R03929, EC 3.1.4.16). Catalysed by 2',3'-cyclic-nucleotide 2'-phosphodiesterase / 3'-nucleotidase: cpdB.
  3'-CMP => Cytidine. 3'-CMP + H2O <=> Cytidine + Orthophosphate (R02370, EC 3.1.3.6). Catalysed by 2',3'-cyclic-nucleotide 2'-phosphodiesterase / 3'-nucleotidase: cpdB; 5'/3'-nucleotidase: surE, KATP_29410.

[Other genes on the map]
  KATP_15020: dihydropyrimidine dehydrogenase subunit

This pathway is Pyrimidine metabolism - Kluyvera ascorbata.
KEGG pathway kas00240
Class: Metabolism > Nucleotide metabolism

[Modules complete in this genome]
  De novo pyrimidine biosynthesis, glutamine (+ PRPP) => UMP (M00051)
  Pyrimidine ribonucleotide biosynthesis, UMP => UDP/UTP,CDP/CTP (M00052)
  Deoxyribonucleotide biosynthesis, ADP/GDP/CDP/UDP => dATP/dGTP/dCTP/dUTP (M00053)
  Pyrimidine deoxyribonucleotide biosynthesis, UDP => dTTP (M00938)
